Organism: Marichromatium purpuratum 984, genome GCF_000224005.2 (Gammaproteobacteria); 12 of 12 orthologous groups of one pathway present.

- ModA, ABC-type molybdate transport system, periplasmic component (COG0725): MARPU_RS09510 (WP_005225054.1, 237 aa), MARPU_RS09555 (WP_005224944.1, 247 aa)
- ModB, ABC-type molybdate transport system, permease component (COG4149): MARPU_RS09520 (WP_005225056.1, 221 aa), MARPU_RS09560 (WP_005224945.1, 225 aa)
- ModC, ABC-type molybdate transport system, ATPase component (COG4148): MARPU_RS09565 (WP_005224946.1, 361 aa), MARPU_RS17970 (WP_269634392.1, 32 aa)
- MoaA, GTP 3',8-cyclase MoaA (COG2896; EC 4.1.99.22): MARPU_RS02510 (WP_005222569.1, 340 aa)
  GTP + AH2 + S-adenosyl-L-methionine = (8S)-3',8-cyclo-7,8-dihydroguanosine 5'-triphosphate + 5'-deoxyadenosine + L-methionine + A + H(+)
- MoaC, Molybdenum cofactor biosynthesis enzyme MoaC (COG0315; EC 4.6.1.17): MARPU_RS01865 (WP_005224448.1, 161 aa)
  (8S)-3',8-cyclo-7,8-dihydroguanosine 5'-triphosphate = cyclic pyranopterin phosphate + diphosphate
- MoaE, Molybdopterin synthase catalytic subunit MoaE (COG0314; EC 2.8.1.12): MARPU_RS00170 (WP_005222189.1, 158 aa)
  2 [molybdopterin-synthase sulfur-carrier protein]-C-terminal-Gly-aminoethanethioate + cyclic pyranopterin phosphate + H2O = molybdopterin + 2 [molybdopterin-synthase sulfur-carrier protein]-C-terminal Gly-Gly + 2 H(+)
- MoaD, Molybdopterin synthase sulfur carrier subunit MoaD (COG1977; EC 2.8.1.12): MARPU_RS00835 (WP_005221923.1, 84 aa)
  2 [molybdopterin-synthase sulfur-carrier protein]-C-terminal-Gly-aminoethanethioate + cyclic pyranopterin phosphate + H2O = molybdopterin + 2 [molybdopterin-synthase sulfur-carrier protein]-C-terminal Gly-Gly + 2 H(+)
- MobA, Molybdopterin-guanine dinucleotide biosynthesis protein A (COG0746; EC 2.7.7.77): MARPU_RS02500 (WP_005222550.1, 212 aa)
  Mo-molybdopterin + GTP + H(+) = Mo-molybdopterin guanine dinucleotide + diphosphate
- MobB, Molybdopterin-guanine dinucleotide biosynthesis adapter protein (COG1763): MARPU_RS04105 (WP_005224408.1, 177 aa)
- ThiF, Molybdopterin biosynthesis adenylyltransferase (COG0476; EC 2.7.7.80): MARPU_RS03525 (WP_025275091.1, 248 aa), MARPU_RS06000 (WP_005220834.1, 292 aa)
  [molybdopterin-synthase sulfur-carrier protein]-C-terminal Gly-Gly + ATP + H(+) = [molybdopterin-synthase sulfur-carrier protein]-C-terminal Gly-Gly-AMP + diphosphate
- MoeA, Molybdopterin Mo-transferase (COG0303; EC 2.10.1.1): MARPU_RS00840 (WP_005221922.1, 412 aa)
  adenylyl-molybdopterin + molybdate = Mo-molybdopterin + AMP + H(+)
- MoaB, Molybdopterin adenylyltransferase MoaB/MogA (COG0521; EC 2.7.7.75): MARPU_RS00845 (WP_005221921.1, 176 aa)
  molybdopterin + ATP + H(+) = adenylyl-molybdopterin + diphosphate

Pathway or system: Molybdopterin biosynthesis.
